Ectoine biosynthesis in Bremerella volcania

Class: Amine and polyamine biosynthesis. Proteins placed by automatic annotation (unreviewed entries).

Sub-pathway: L-ectoine from L-aspartate 4-semialdehyde
Step 1 of 3: diaminobutyrate--2-oxoglutarate transaminase (EC 2.6.1.76). Genes: ectB (Pan97_41990, A0A518CD34)
  L-2,4-diaminobutanoate + 2-oxoglutarate = L-aspartate 4-semialdehyde + L-glutamate [RHEA:11160]
Step 2 of 3: diaminobutyrate acetyltransferase (EC 2.3.1.178). Genes: ectA (Pan97_42000, A0A518CD41)
  L-2,4-diaminobutanoate + acetyl-CoA = (2S)-4-acetamido-2-aminobutanoate + CoA + H(+) [RHEA:16901]
Step 3 of 3: ectoine synthase (EC 4.2.1.108). Genes: ectC (Pan97_41980, A0A518CD39)
  (2S)-4-acetamido-2-aminobutanoate = L-ectoine + H2O [RHEA:17281]
